# Protein modification > phosphorylation > TKL protein kinase superfamily > receptor-like protein kinase (RLCK-IV)

Organism: Triticum turgidum
Source: MapMan bin assignment (PLAZA 5.0)

Genes assigned to this bin (11):
TRITD2Bv1G179810, TRITD3Av1G223360, TRITD3Bv1G205590, TRITD4Av1G226440, TRITD4Bv1G180440, TRITD5Av1G122510, TRITD5Av1G235540, TRITD5Bv1G100430, TRITD5Bv1G234970, TRITD6Av1G220920, TRITD6Bv1G222040

Identifier: 18.4.1.34
Parent bin: Protein modification > phosphorylation > TKL protein kinase superfamily
